TRNA-queuosine biosynthesis in Ethanoligenens harbinense YUAN-3

Class: tRNA modification. Proteins placed by automatic annotation (unreviewed entries).

Member: tRNA-guanosine(34) preQ1 transglycosylase (EC 2.4.2.29). Genes: tgt (Ethha_1422, E6U6Z2)
  7-aminomethyl-7-carbaguanine + guanosine(34) in tRNA = 7-aminomethyl-7-carbaguanosine(34) in tRNA + guanine [RHEA:24104]
Member: S-adenosylmethionine:tRNA ribosyltransferase-isomerase (EC 2.4.99.17). Genes: queA (Ethha_1423, E6U6Z3)
  7-aminomethyl-7-carbaguanosine(34) in tRNA + S-adenosyl-L-methionine = epoxyqueuosine(34) in tRNA + adenine + L-methionine + 2 H(+) [RHEA:32155]
Member: epoxyqueuosine reductase (EC 1.17.99.6). Genes: queH (Ethha_0027, E6U5F1)
  epoxyqueuosine(34) in tRNA + AH2 = queuosine(34) in tRNA + A + H2O [RHEA:32159]
